EMBL GEMs Lactobacillus graminis DSM 20719: Threonine and Lysine Metabolism
Organism: Lactobacillus graminis DSM 20719
4 reactions and 5 genes.
The model file names no subsystems; reactions are grouped by the subsystem or pathway that their identifiers have in BiGG, VMH, KEGG or MetaCyc, so a group may be only a fragment of its pathway.

1. L-allo-threonine dehydrogenase, EC 1.1.1.381
   L-Allo-threonine + NADP+ <=> L-2-Amino-3-oxobutanoate + H+ + NADPH  (cytosol)
   Genes: WP_057907862.1

2. Succinyl-diaminopimelate desuccinylase, EC 3.5.1.18
   H2O + N-Succinyl-LL-2,6-diaminoheptanedioate => LL-2,6-Diaminoheptanedioate + Succinate  (cytosol)
   Genes: WP_057907429.1 or WP_057907512.1 or WP_057908008.1

3. Succinyldiaminopimelate transaminase, EC 2.6.1.17
   2-Oxoglutarate + N-Succinyl-LL-2,6-diaminoheptanedioate <=> L-Glutamate + N-Succinyl-2-L-amino-6-oxoheptanedioate  (cytosol)

4. Tetrahydrodipicolinate succinylase, EC 2.3.1.117
   H2O + Succinyl-CoA + 2,3,4,5-Tetrahydrodipicolinate => CoA + N-Succinyl-2-L-amino-6-oxoheptanedioate  (cytosol)
   Genes: WP_083482039.1

Genes: WP_057907862.1, WP_057907429.1, WP_057907512.1, WP_057908008.1, WP_083482039.1